One subsystem of EMBL GEMs Chlorobium luteolum DSM 273, a genome-scale metabolic model of Chlorobium luteolum DSM 273: 3 reactions and 1 gene.
The model file names no subsystems; reactions are grouped by the subsystem or pathway that their identifiers have in BiGG, VMH, KEGG or MetaCyc, so a group may be only a fragment of its pathway.

1. Benzoylsuccinyl-CoA thiolase
   CoA + 4 H+ + O-Succinylbenzoyl-CoA ⇌ Succinyl-CoA + Benzoyl-CoA  (cytosol)

2. Succinyl:benzoate CoA transferase
   4 H+ + Succinyl-CoA + Benzoate ⇌ Succinate + Benzoyl-CoA  (cytosol)
   Genes: WP_011358816.1

3. Succinyl:4-hydroxybenzoate CoA transferase
   4-Hydroxybenzoate + Succinyl-CoA ⇌ Succinate + 4 hydroxybenoyl CoA  (cytosol)
   Genes: WP_011358816.1

Subsystem: Aromatic Compound degradation